Organism: Zea mays
Source: MapMan bin assignment (PLAZA 5.0)

Factor (1):
- LOC103632169 (protein CIA1)

Carrier protein (3):
- LOC100277042 (uncharacterized LOC100277042)
- LOC100272296 (uncharacterized LOC100272296)
- LOC100272631 (Protein AE7-like 1)

Factor (3):
LOC100217039, Zm00001eb320400, Zm00001eb350570

Factor (2):
- LOC103625884 (protein NAR1)
- LOC103644006 (protein NAR1)

MapMan bin: Coenzyme metabolism > iron-sulfur cluster assembly machinery > cytosolic CIA system > transfer phase
Identifier: 7.11.3.2
Parent bin: Coenzyme metabolism > iron-sulfur cluster assembly machinery > cytosolic CIA system
Child terms with annotated genes: Coenzyme metabolism > iron-sulfur cluster assembly machinery > cytosolic CIA system > transfer phase > assembly factor (CIA1) (1); Coenzyme metabolism > iron-sulfur cluster assembly machinery > cytosolic CIA system > transfer phase > carrier protein (CIA2/AE7) (3); Coenzyme metabolism > iron-sulfur cluster assembly machinery > cytosolic CIA system > transfer phase > assembly factor (MMS19) (3); Coenzyme metabolism > iron-sulfur cluster assembly machinery > cytosolic CIA system > transfer phase > assembly factor (NAR1) (2)
